MapMan bin: Protein translocation > nucleus > nucleocytoplasmic transport > nuclear pore complex (NPC) > nuclear basket > nucleoporin (NUP1/NUP136)
Species: Coffea canephora
Database: MapMan bin assignment (PLAZA 5.0)
Identifier: 23.5.1.1.5.3
Parent bin: Protein translocation > nucleus > nucleocytoplasmic transport > nuclear pore complex (NPC) > nuclear basket

Genes assigned to this bin (1):
- Cc02_g09260
